Organism: Capsicum annuum
Source: MapMan bin assignment (PLAZA 5.0)

Genes assigned to this bin (1):
- CAN.G645.19

MapMan bin: Cell cycle organisation > DNA replication > maturation > ribonuclease H2 complex > subunit A
Identifier: 13.2.4.1.1
Parent bin: Cell cycle organisation > DNA replication > maturation > ribonuclease H2 complex
